Synthesis of glycosylphosphatidylinositol (GPI)

Organism: Bos taurus
Source: Reactome R-BTA-162710; GO: GPI anchor biosynthetic process (GO:0006506)

Inferred computationally, by protein orthology, from the curated human pathway; names of forms and residue numbers follow that pathway's proteins.

References, PMID: 15632136, 11102867, 15208306

Part of: Post-translational modification: synthesis of GPI-anchored proteins

Steps, following the curated links (steps without a link are placed after those that make their inputs):

Step 1: mannose(a1-4)glucosaminyl-acyl-PI + phosphatidylethanolamine -> (ethanolamineP) mannose(al1-4)glucosaminyl-acyl-PI + diacylglycerol
Equation: mannose (a1-4) glucosaminyl-acyl-PI [lumenal side of endoplasmic reticulum membrane] + PE [endoplasmic reticulum membrane] → (ethanolamineP) mannose (a1-4) glucosaminyl-acyl-PI [lumenal side of endoplasmic reticulum membrane] + DAG [endoplasmic reticulum membrane]
Catalyst: PIGN [endoplasmic reticulum membrane], mannose-ethanolamine phosphotransferase activity
Where:
  mannose (a1-4) glucosaminyl-acyl-PI = 6-O-[alpha-D-mannosyl-(1->4)-alpha-D-glucosaminyl]-O-acyl-1-phosphatidyl-1D-myo-inositol
  PE = phosphatidylethanolamine zwitterion
  DAG = 1,2-diacyl-sn-glycerol
References, PMID: 10069808, 11159918, 10574991
Followed by: step 2

Step 2: (ethanolamineP) mannose (a1-4) glucosaminyl-acyl-PI + dolichol phosphate D-mannose -> mannose (a1-6) (ethanolamineP) mannose (a1-4) glucosaminyl-acyl-PI + dolichol phosphate
Equation: DOLP-Man [lumenal side of endoplasmic reticulum membrane] + (ethanolamineP) mannose (a1-4) glucosaminyl-acyl-PI [lumenal side of endoplasmic reticulum membrane] → dolichyl phosphate [endoplasmic reticulum membrane] + mannose (a1-6) (ethanolamineP) mannose (a1-4) glucosaminyl-acyl-PI [lumenal side of endoplasmic reticulum membrane]
Catalyst: PIGV [endoplasmic reticulum membrane], GPI mannosyltransferase activity (EC 2.4.1)
Where:
  DOLP-Man = dolichyl beta-D-mannosyl phosphate(1-)
  mannose (a1-6) (ethanolamineP) mannose (a1-4) glucosaminyl-acyl-PI = 6-O-{alpha-D-mannosyl-(1->6)-2-O-[(2-aminoethyl)phosphoryl]-alpha-D-mannosyl-(1->4)-alpha-D-glucosaminyl}-O-acyl-1-phosphatidyl-1D-myo-inositol
References, PMID: 15623507, 15720390
Followed by: step 3

Step 3: mannose (a1-6) (ethanolamineP) mannose (a1-4) glucosaminyl-acyl-PI + dolichol phosphate D-mannose -> mannose (a1-2) mannose (a1-6) (ethanolamineP) mannose (a1-4) glucosaminyl-acyl-PI + dolichol phosphate
Equation: DOLP-Man [lumenal side of endoplasmic reticulum membrane] + mannose (a1-6) (ethanolamineP) mannose (a1-4) glucosaminyl-acyl-PI [lumenal side of endoplasmic reticulum membrane] → dolichyl phosphate [endoplasmic reticulum membrane] + mannose (a1-2) mannose (a1-6) (ethanolamineP) mannose (a1-4) glucosaminyl-acyl-PI [lumenal side of endoplasmic reticulum membrane]
Catalyst: PIGB [endoplasmic reticulum membrane], GPI mannosyltransferase activity (EC 2.4.1)
Where:
  mannose (a1-2) mannose (a1-6) (ethanolamineP) mannose (a1-4) glucosaminyl-acyl-PI = 6-O-{alpha-D-mannosyl-(1->2)-alpha-D-mannosyl-(1->6)-2-O-[(2-aminoethyl)phosphoryl]-alpha-D-mannosyl-(1->4)-alpha-D-glucosaminyl}-O-acyl-1-phosphatidyl-1D-myo-inositol
References, PMID: 8861954
Followed by: step 4

Step 4: mannose (a1-2) mannose (a1-6) (ethanolamineP) mannose (a1-4) glucosaminyl-acyl-PI -> mannose (a1) mannose (a1-2) mannose (a1-6) (ethanolamineP) mannose (a1-4) glucosaminyl-acyl-PI
Equation: DOLP-Man + mannose (a1-2) mannose (a1-6) (ethanolamineP) mannose (a1-4) glucosaminyl-acyl-PI → mannose (a1) mannose (a1-2) mannose (a1-6) (ethanolamineP) mannose (a1-4) glucosaminyl-acyl-PI
Compartment: lumenal side of endoplasmic reticulum membrane
Catalyst: PIGZ [endoplasmic reticulum membrane], mannosyltransferase activity (EC 2.4.1)
References, PMID: 15208306

Step 5: phosphatidylinositol + UDP-N-acetyl-D-glucosamine -> N-acetylglucosaminyl-PI + UDP
Equation: PI [endoplasmic reticulum membrane] + UDP-GlcNAc [cytosol] → GlcNAc-PI [cytoplasmic side of endoplasmic reticulum membrane] + UDP [cytosol] + H+ [cytosol]
Catalyst: GPI-GnT [endoplasmic reticulum membrane], UDP-glycosyltransferase activity (active unit: PIGA)
Where:
  PI = 1-phosphatidyl-1D-myo-inositol(1-)
  UDP-GlcNAc = UDP-N-acetyl-alpha-D-glucosamine(2-)
  GlcNAc-PI = 6-(N-acetyl-alpha-D-glucosaminyl)-1-phosphatidyl-1D-myo-inositol(1-)
  GPI-GnT = complex of PIGQ-2, PIGP(1-158), DPM2, PIGH, Ghost homologue of PIGY, PIGA, PIGC
References, PMID: 9463366, 10944123, 16162815, 8900170
Followed by: step 6

Step 6: N-acetylglucosaminyl-PI + H2O -> glucosaminyl-PI + acetate
Equation: H2O [cytosol] + GlcNAc-PI [cytoplasmic side of endoplasmic reticulum membrane] → GlcN-PI [cytoplasmic side of endoplasmic reticulum membrane] + CH3COO- [cytosol]
Catalyst: PIGL [endoplasmic reticulum membrane], N-acetylglucosaminylphosphatidylinositol deacetylase activity (EC 3.5.1.89)
Where:
  GlcN-PI = 6-(alpha-D-glucosaminyl)-1-phosphatidyl-1D-myo-inositol zwitterion
  CH3COO- = acetic acid
References, PMID: 14742432, 10089216
Followed by: step 7

Step 7: glucosaminyl-PI + fatty acyl-CoA -> glucosaminyl-acyl-PI + CoA-SH
Equation: GlcN-PI [cytoplasmic side of endoplasmic reticulum membrane] + FACoA [cytosol] → GlcN-acyl-PI [cytoplasmic side of endoplasmic reticulum membrane] + CoA-SH [cytosol]
Catalyst: PIGW [endoplasmic reticulum membrane], obsolete O-acyltransferase activity (EC 2.3.1)
Where:
  FACoA = fatty acyl-CoA(4-)
  GlcN-acyl-PI = acylglucosaminylphosphatidylinositol
  CoA-SH = coenzyme A(4-)
References, PMID: 14517336

Step 8: (ethanolamineP) mannose (a1-2) mannose (a1-6) (ethanolamineP) mannose (a1-4) glucosaminyl-acyl-PI -> (ethanolamineP) mannose (a1-2) (ethanolamineP) mannose (a1-6) (ethanolamineP) mannose (a1-4) glucosaminyl-acyl-PI
Equation: (ethanolamineP) mannose (a1-2) (ethanolamineP) mannose (a1-6) (ethanolamineP) mannose (a1-4) glucosaminyl-acyl-PI → (ethanolamineP) mannose (a1-2) (ethanolamineP) mannose (a1-6) (ethanolamineP) mannose (a1-4) glucosaminyl-acyl-PI
Compartment: lumenal side of endoplasmic reticulum membrane
Catalyst: PIGF:PIGG [endoplasmic reticulum membrane], phosphotransferase activity, for other substituted phosphate groups (active unit: PIGG) (EC 2.7.8)
Where:
  PIGF:PIGG = complex of PIGF, PIGG
References, PMID: 15632136

Members (14): A0A3Q1LLB0, DPM2, PIGA, PIGB, PIGC, PIGF, PIGG, PIGH, PIGL, PIGN, PIGP, PIGV, PIGW, PIGZ